# Protein biosynthesis > ribosome biogenesis > small ribosomal subunit (SSU) > SSU processome > pre-40S ribosomal subunit nuclear export > export factor (Ltv1)

Organism: Cucumis sativus
Source: MapMan bin assignment (MapMan store resource 536)

Genes assigned to this bin (1):
- csav3_3g001200

Identifier: 17.1.3.2.2.1
Parent bin: Protein biosynthesis > ribosome biogenesis > small ribosomal subunit (SSU) > SSU processome > pre-40S ribosomal subunit nuclear export
